Organism: Fragaria vesca
Source: PlantRegMap (part 1 of 2)
Method: promoter scan with the factor's binding motif, no further support

Genes with the motif in their promoter (1408):
gene14042-v1.0-hybrid, gene03717-v1.0-hybrid, gene33837-v1.0-hybrid, gene05642-v1.0-hybrid, gene18718-v1.0-hybrid, gene01494-v1.0-hybrid, gene08991-v1.0-hybrid, gene20617-v1.0-hybrid, gene22362-v1.0-hybrid, gene10062-v1.0-hybrid, gene09506-v1.0-hybrid, gene04923-v1.0-hybrid, gene20168-v1.0-hybrid, gene34773-v1.0-hybrid, gene17345-v1.0-hybrid, gene28282-v1.0-hybrid, gene20582-v1.0-hybrid, gene06690-v1.0-hybrid, gene07596-v1.0-hybrid, gene08257-v1.0-hybrid, gene12793-v1.0-hybrid, gene19267-v1.0-hybrid, gene16978-v1.0-hybrid, gene07332-v1.0-hybrid, gene07627-v1.0-hybrid,
gene18220-v1.0-hybrid, gene05549-v1.0-hybrid, gene03906-v1.0-hybrid, gene27680-v1.0-hybrid, gene33881-v1.0-hybrid, gene07366-v1.0-hybrid, gene29635-v1.0-hybrid, gene19162-v1.0-hybrid, gene20956-v1.0-hybrid, gene25965-v1.0-hybrid, gene19785-v1.0-hybrid, gene21546-v1.0-hybrid, gene23977-v1.0-hybrid, gene07899-v1.0-hybrid, gene09333-v1.0-hybrid, gene15218-v1.0-hybrid, gene23447-v1.0-hybrid, gene00540-v1.0-hybrid, gene03705-v1.0-hybrid, gene27779-v1.0-hybrid, gene09717-v1.0-hybrid, gene30020-v1.0-hybrid, gene34303-v1.0-hybrid, gene08190-v1.0-hybrid, gene34890-v1.0-hybrid,
gene27532-v1.0-hybrid, gene21226-v1.0-hybrid, gene23326-v1.0-hybrid, gene01505-v1.0-hybrid, gene05558-v1.0-hybrid, gene26778-v1.0-hybrid, gene28642-v1.0-hybrid, gene18281-v1.0-hybrid, gene14228-v1.0-hybrid, gene01872-v1.0-hybrid, gene02180-v1.0-hybrid, gene27909-v1.0-hybrid, gene24751-v1.0-hybrid, gene31184-v1.0-hybrid, gene15059-v1.0-hybrid, gene21452-v1.0-hybrid, gene25167-v1.0-hybrid, gene28697-v1.0-hybrid, gene00675-v1.0-hybrid, gene26783-v1.0-hybrid, gene22301-v1.0-hybrid, gene10366-v1.0-hybrid, gene25340-v1.0-hybrid, gene09776-v1.0-hybrid, gene09355-v1.0-hybrid,
gene34538-v1.0-hybrid, gene10926-v1.0-hybrid, gene17321-v1.0-hybrid, gene12046-v1.0-hybrid, gene28725-v1.0-hybrid, gene25594-v1.0-hybrid, gene18214-v1.0-hybrid, gene29365-v1.0-hybrid, gene06545-v1.0-hybrid, gene20830-v1.0-hybrid, gene04226-v1.0-hybrid, gene23577-v1.0-hybrid, gene04851-v1.0-hybrid, gene20024-v1.0-hybrid, gene32122-v1.0-hybrid, gene23213-v1.0-hybrid, gene18574-v1.0-hybrid, gene23773-v1.0-hybrid, gene15227-v1.0-hybrid, gene34972-v1.0-hybrid, gene13926-v1.0-hybrid, gene11341-v1.0-hybrid, gene03913-v1.0-hybrid, gene23030-v1.0-hybrid, gene18159-v1.0-hybrid,
gene17241-v1.0-hybrid, gene08015-v1.0-hybrid, gene10879-v1.0-hybrid, gene13484-v1.0-hybrid, gene10521-v1.0-hybrid, gene28376-v1.0-hybrid, gene24772-v1.0-hybrid, gene21347-v1.0-hybrid, gene15376-v1.0-hybrid, gene25631-v1.0-hybrid, gene01152-v1.0-hybrid, gene28236-v1.0-hybrid, gene28443-v1.0-hybrid, gene03754-v1.0-hybrid, gene12527-v1.0-hybrid, gene22037-v1.0-hybrid, gene09289-v1.0-hybrid, gene27902-v1.0-hybrid, gene06627-v1.0-hybrid, gene12710-v1.0-hybrid, gene31790-v1.0-hybrid, gene14012-v1.0-hybrid, gene12888-v1.0-hybrid, gene34878-v1.0-hybrid, gene13492-v1.0-hybrid,
gene03238-v1.0-hybrid, gene03767-v1.0-hybrid, gene29245-v1.0-hybrid, gene28085-v1.0-hybrid, gene17342-v1.0-hybrid, gene26108-v1.0-hybrid, gene05592-v1.0-hybrid, gene32206-v1.0-hybrid, gene30091-v1.0-hybrid, gene05506-v1.0-hybrid, gene19476-v1.0-hybrid, gene10168-v1.0-hybrid, gene12246-v1.0-hybrid, gene10832-v1.0-hybrid, gene10338-v1.0-hybrid, gene10791-v1.0-hybrid, gene11170-v1.0-hybrid, gene13057-v1.0-hybrid, gene29392-v1.0-hybrid, gene06514-v1.0-hybrid, gene06814-v1.0-hybrid, gene30298-v1.0-hybrid, gene08702-v1.0-hybrid, gene21556-v1.0-hybrid, gene10697-v1.0-hybrid,
gene28858-v1.0-hybrid, gene12677-v1.0-hybrid, gene18252-v1.0-hybrid, gene23661-v1.0-hybrid, gene28975-v1.0-hybrid, gene34580-v1.0-hybrid, gene20577-v1.0-hybrid, gene11133-v1.0-hybrid, gene25188-v1.0-hybrid, gene14476-v1.0-hybrid, gene28745-v1.0-hybrid, gene12014-v1.0-hybrid, gene29207-v1.0-hybrid, gene17159-v1.0-hybrid, gene15811-v1.0-hybrid, gene05237-v1.0-hybrid, gene09244-v1.0-hybrid, gene17118-v1.0-hybrid, gene05819-v1.0-hybrid, gene03212-v1.0-hybrid, gene17441-v1.0-hybrid, gene07087-v1.0-hybrid, gene16894-v1.0-hybrid, gene06782-v1.0-hybrid, gene02595-v1.0-hybrid,
gene20251-v1.0-hybrid, gene34712-v1.0-hybrid, gene04867-v1.0-hybrid, gene08013-v1.0-hybrid, gene13333-v1.0-hybrid, gene13486-v1.0-hybrid, gene17013-v1.0-hybrid, gene12095-v1.0-hybrid, gene03914-v1.0-hybrid, gene23829-v1.0-hybrid, gene20926-v1.0-hybrid, gene14906-v1.0-hybrid, gene15628-v1.0-hybrid, gene25646-v1.0-hybrid, gene15052-v1.0-hybrid, gene24859-v1.0-hybrid, gene25041-v1.0-hybrid, gene31706-v1.0-hybrid, gene00627-v1.0-hybrid, gene06677-v1.0-hybrid, gene20762-v1.0-hybrid, gene01135-v1.0-hybrid, gene34784-v1.0-hybrid, gene17285-v1.0-hybrid, gene05172-v1.0-hybrid,
gene26564-v1.0-hybrid, gene10820-v1.0-hybrid, gene29062-v1.0-hybrid, gene28092-v1.0-hybrid, gene00516-v1.0-hybrid, gene10082-v1.0-hybrid, gene30092-v1.0-hybrid, gene33939-v1.0-hybrid, gene11566-v1.0-hybrid, gene16868-v1.0-hybrid, gene16645-v1.0-hybrid, gene34221-v1.0-hybrid, gene29160-v1.0-hybrid, gene20696-v1.0-hybrid, gene28516-v1.0-hybrid, gene11283-v1.0-hybrid, gene29366-v1.0-hybrid, gene31581-v1.0-hybrid, gene04476-v1.0-hybrid, gene22003-v1.0-hybrid, gene22315-v1.0-hybrid, gene34775-v1.0-hybrid, gene14014-v1.0-hybrid, gene27626-v1.0-hybrid, gene18271-v1.0-hybrid,
gene08749-v1.0-hybrid, gene14033-v1.0-hybrid, gene00977-v1.0-hybrid, gene03766-v1.0-hybrid, gene26325-v1.0-hybrid, gene27152-v1.0-hybrid, gene11505-v1.0-hybrid, gene33838-v1.0-hybrid, gene10684-v1.0-hybrid, gene07676-v1.0-hybrid, gene17313-v1.0-hybrid, gene27925-v1.0-hybrid, gene34043-v1.0-hybrid, gene21449-v1.0-hybrid, gene19600-v1.0-hybrid, gene06563-v1.0-hybrid, gene08861-v1.0-hybrid, gene25161-v1.0-hybrid, gene18310-v1.0-hybrid, gene30027-v1.0-hybrid, gene05028-v1.0-hybrid, gene28298-v1.0-hybrid, gene19011-v1.0-hybrid, gene09735-v1.0-hybrid, gene11151-v1.0-hybrid,
gene03062-v1.0-hybrid, gene26334-v1.0-hybrid, gene08176-v1.0-hybrid, gene18244-v1.0-hybrid, gene24190-v1.0-hybrid, gene15354-v1.0-hybrid, gene16029-v1.0-hybrid, gene16400-v1.0-hybrid, gene13378-v1.0-hybrid, gene02424-v1.0-hybrid, gene26588-v1.0-hybrid, gene24925-v1.0-hybrid, gene00531-v1.0-hybrid, gene31711-v1.0-hybrid, gene05997-v1.0-hybrid, gene21317-v1.0-hybrid, gene30012-v1.0-hybrid, gene23258-v1.0-hybrid, gene24563-v1.0-hybrid, gene34943-v1.0-hybrid, gene23705-v1.0-hybrid, gene07901-v1.0-hybrid, gene31858-v1.0-hybrid, gene09186-v1.0-hybrid, gene14536-v1.0-hybrid,
gene27804-v1.0-hybrid, gene15880-v1.0-hybrid, gene21594-v1.0-hybrid, gene34042-v1.0-hybrid, gene28565-v1.0-hybrid, gene04306-v1.0-hybrid, gene16620-v1.0-hybrid, gene23102-v1.0-hybrid, gene26681-v1.0-hybrid, gene15808-v1.0-hybrid, gene07809-v1.0-hybrid, gene33949-v1.0-hybrid, gene08518-v1.0-hybrid, gene02594-v1.0-hybrid, gene18547-v1.0-hybrid, gene09620-v1.0-hybrid, gene27436-v1.0-hybrid, gene06003-v1.0-hybrid, gene02323-v1.0-hybrid, gene23965-v1.0-hybrid, gene34672-v1.0-hybrid, gene28377-v1.0-hybrid, gene21120-v1.0-hybrid, gene34462-v1.0-hybrid, gene31057-v1.0-hybrid,
gene25393-v1.0-hybrid, gene15426-v1.0-hybrid, gene11966-v1.0-hybrid, gene04793-v1.0-hybrid, gene09601-v1.0-hybrid, gene20538-v1.0-hybrid, gene18865-v1.0-hybrid, gene06604-v1.0-hybrid, gene29386-v1.0-hybrid, gene07609-v1.0-hybrid, gene27699-v1.0-hybrid, gene18696-v1.0-hybrid, gene06115-v1.0-hybrid, gene18182-v1.0-hybrid, gene23997-v1.0-hybrid, gene12541-v1.0-hybrid, gene09449-v1.0-hybrid, gene15959-v1.0-hybrid, gene02405-v1.0-hybrid, gene28518-v1.0-hybrid, gene20609-v1.0-hybrid, gene26561-v1.0-hybrid, gene31400-v1.0-hybrid, gene09396-v1.0-hybrid, gene10473-v1.0-hybrid,
gene28468-v1.0-hybrid, gene30347-v1.0-hybrid, gene30724-v1.0-hybrid, gene09871-v1.0-hybrid, gene20985-v1.0-hybrid, gene16265-v1.0-hybrid, gene31425-v1.0-hybrid, gene20141-v1.0-hybrid, gene34916-v1.0-hybrid, gene12930-v1.0-hybrid, gene28944-v1.0-hybrid, gene26766-v1.0-hybrid, gene15623-v1.0-hybrid, gene22457-v1.0-hybrid, gene09035-v1.0-hybrid, gene16487-v1.0-hybrid, gene09240-v1.0-hybrid, gene31410-v1.0-hybrid, gene25090-v1.0-hybrid, gene19125-v1.0-hybrid, gene19759-v1.0-hybrid, gene15228-v1.0-hybrid, gene14659-v1.0-hybrid, gene28545-v1.0-hybrid, gene09597-v1.0-hybrid,
gene34697-v1.0-hybrid, gene15311-v1.0-hybrid, gene21358-v1.0-hybrid, gene21910-v1.0-hybrid, gene02543-v1.0-hybrid, gene18492-v1.0-hybrid, gene22825-v1.0-hybrid, gene20892-v1.0-hybrid, gene10868-v1.0-hybrid, gene05711-v1.0-hybrid, gene10806-v1.0-hybrid, gene22248-v1.0-hybrid, gene00993-v1.0-hybrid, gene19558-v1.0-hybrid, gene09995-v1.0-hybrid, gene27918-v1.0-hybrid, gene25055-v1.0-hybrid, gene23388-v1.0-hybrid, gene10954-v1.0-hybrid, gene17422-v1.0-hybrid, gene09550-v1.0-hybrid, gene00793-v1.0-hybrid, gene13628-v1.0-hybrid, gene09204-v1.0-hybrid, gene26988-v1.0-hybrid,
gene29737-v1.0-hybrid, gene13653-v1.0-hybrid, gene31598-v1.0-hybrid, gene30399-v1.0-hybrid, gene25968-v1.0-hybrid, gene32527-v1.0-hybrid, gene32219-v1.0-hybrid, gene22465-v1.0-hybrid, gene18396-v1.0-hybrid, gene21686-v1.0-hybrid, gene34640-v1.0-hybrid, gene19564-v1.0-hybrid, gene22996-v1.0-hybrid, gene28251-v1.0-hybrid, gene14148-v1.0-hybrid, gene02371-v1.0-hybrid, gene02220-v1.0-hybrid, gene05462-v1.0-hybrid, gene27228-v1.0-hybrid, gene26332-v1.0-hybrid, gene25100-v1.0-hybrid, gene19891-v1.0-hybrid, gene30502-v1.0-hybrid, gene14379-v1.0-hybrid, gene28816-v1.0-hybrid,
gene28614-v1.0-hybrid, gene31509-v1.0-hybrid, gene19798-v1.0-hybrid, gene09517-v1.0-hybrid, gene10017-v1.0-hybrid, gene16241-v1.0-hybrid, gene26350-v1.0-hybrid, gene03674-v1.0-hybrid, gene08764-v1.0-hybrid, gene24932-v1.0-hybrid, gene29349-v1.0-hybrid, gene18012-v1.0-hybrid, gene20428-v1.0-hybrid, gene31759-v1.0-hybrid, gene01982-v1.0-hybrid, gene21575-v1.0-hybrid, gene04389-v1.0-hybrid, gene07427-v1.0-hybrid, gene03741-v1.0-hybrid, gene15232-v1.0-hybrid, gene22227-v1.0-hybrid, gene09327-v1.0-hybrid, gene20567-v1.0-hybrid, gene19890-v1.0-hybrid, gene15537-v1.0-hybrid,
gene11215-v1.0-hybrid, gene21051-v1.0-hybrid, gene04801-v1.0-hybrid, gene23964-v1.0-hybrid, gene11067-v1.0-hybrid, gene05818-v1.0-hybrid, gene07748-v1.0-hybrid, gene18738-v1.0-hybrid, gene10261-v1.0-hybrid, gene31619-v1.0-hybrid, gene19691-v1.0-hybrid, gene16399-v1.0-hybrid, gene17916-v1.0-hybrid, gene29993-v1.0-hybrid, gene20778-v1.0-hybrid, gene29345-v1.0-hybrid, gene15307-v1.0-hybrid, gene27309-v1.0-hybrid, gene16775-v1.0-hybrid, gene15178-v1.0-hybrid, gene28095-v1.0-hybrid, gene34026-v1.0-hybrid, gene12237-v1.0-hybrid, gene32626-v1.0-hybrid, gene15921-v1.0-hybrid,
gene00976-v1.0-hybrid, gene31558-v1.0-hybrid, gene27340-v1.0-hybrid, gene22555-v1.0-hybrid, gene03304-v1.0-hybrid, gene01908-v1.0-hybrid, gene33942-v1.0-hybrid, gene01867-v1.0-hybrid, gene28261-v1.0-hybrid, gene06476-v1.0-hybrid, gene22226-v1.0-hybrid, gene10696-v1.0-hybrid, gene28489-v1.0-hybrid, gene05598-v1.0-hybrid, gene03956-v1.0-hybrid, gene18402-v1.0-hybrid, gene08619-v1.0-hybrid, gene24199-v1.0-hybrid, gene19929-v1.0-hybrid, gene01312-v1.0-hybrid, gene24339-v1.0-hybrid, gene25739-v1.0-hybrid, gene25010-v1.0-hybrid, gene15168-v1.0-hybrid, gene18142-v1.0-hybrid,
gene24250-v1.0-hybrid, gene35195-v1.0-hybrid, gene28297-v1.0-hybrid, gene06894-v1.0-hybrid, gene05886-v1.0-hybrid, gene30424-v1.0-hybrid, gene24997-v1.0-hybrid, gene21418-v1.0-hybrid, gene00741-v1.0-hybrid, gene29897-v1.0-hybrid, gene20250-v1.0-hybrid, gene13513-v1.0-hybrid, gene28546-v1.0-hybrid, gene00242-v1.0-hybrid, gene06550-v1.0-hybrid, gene21425-v1.0-hybrid, gene20105-v1.0-hybrid, gene26906-v1.0-hybrid, gene04319-v1.0-hybrid, gene20836-v1.0-hybrid, gene21044-v1.0-hybrid, gene22762-v1.0-hybrid, gene26648-v1.0-hybrid, gene18008-v1.0-hybrid, gene15355-v1.0-hybrid,
gene32174-v1.0-hybrid, gene27694-v1.0-hybrid, gene26302-v1.0-hybrid, gene35118-v1.0-hybrid, gene29574-v1.0-hybrid, gene06313-v1.0-hybrid, gene12679-v1.0-hybrid, gene03267-v1.0-hybrid, gene29450-v1.0-hybrid, gene08405-v1.0-hybrid, gene11006-v1.0-hybrid, gene17633-v1.0-hybrid, gene01164-v1.0-hybrid, gene05241-v1.0-hybrid, gene12099-v1.0-hybrid, gene24456-v1.0-hybrid, gene19922-v1.0-hybrid, gene31508-v1.0-hybrid, gene27809-v1.0-hybrid, gene22581-v1.0-hybrid, gene29881-v1.0-hybrid, gene15486-v1.0-hybrid, gene22502-v1.0-hybrid, gene31339-v1.0-hybrid, gene05550-v1.0-hybrid,
gene10656-v1.0-hybrid, gene05596-v1.0-hybrid, gene34291-v1.0-hybrid, gene05753-v1.0-hybrid, gene19967-v1.0-hybrid, gene20888-v1.0-hybrid, gene11445-v1.0-hybrid, gene06101-v1.0-hybrid, gene31770-v1.0-hybrid, gene32457-v1.0-hybrid, gene16009-v1.0-hybrid, gene13680-v1.0-hybrid, gene15437-v1.0-hybrid, gene34889-v1.0-hybrid, gene00702-v1.0-hybrid, gene27092-v1.0-hybrid, gene20335-v1.0-hybrid, gene31979-v1.0-hybrid, gene21512-v1.0-hybrid, gene34460-v1.0-hybrid, gene29409-v1.0-hybrid, gene32690-v1.0-hybrid, gene24359-v1.0-hybrid, gene09540-v1.0-hybrid, gene15165-v1.0-hybrid,
gene29944-v1.0-hybrid, gene17536-v1.0-hybrid, gene28910-v1.0-hybrid, gene08745-v1.0-hybrid, gene34099-v1.0-hybrid, gene15115-v1.0-hybrid, gene06493-v1.0-hybrid, gene24233-v1.0-hybrid, gene28073-v1.0-hybrid, gene31787-v1.0-hybrid, gene25152-v1.0-hybrid, gene01828-v1.0-hybrid, gene10821-v1.0-hybrid, gene02201-v1.0-hybrid, gene29784-v1.0-hybrid, gene10539-v1.0-hybrid, gene30400-v1.0-hybrid, gene14652-v1.0-hybrid, gene20798-v1.0-hybrid, gene11095-v1.0-hybrid, gene22314-v1.0-hybrid, gene14325-v1.0-hybrid, gene23865-v1.0-hybrid, gene21786-v1.0-hybrid, gene10408-v1.0-hybrid,
gene21489-v1.0-hybrid, gene23383-v1.0-hybrid, gene10321-v1.0-hybrid, gene06568-v1.0-hybrid, gene12776-v1.0-hybrid, gene27559-v1.0-hybrid, gene13627-v1.0-hybrid, gene05096-v1.0-hybrid, gene25800-v1.0-hybrid, gene31695-v1.0-hybrid, gene11261-v1.0-hybrid, gene31698-v1.0-hybrid, gene07940-v1.0-hybrid, gene25865-v1.0-hybrid, gene16896-v1.0-hybrid, gene29781-v1.0-hybrid, gene07842-v1.0-hybrid, gene18758-v1.0-hybrid, gene29350-v1.0-hybrid, gene25244-v1.0-hybrid, gene17984-v1.0-hybrid, gene21260-v1.0-hybrid, gene12908-v1.0-hybrid, gene18251-v1.0-hybrid, gene01160-v1.0-hybrid,
gene23311-v1.0-hybrid, gene05203-v1.0-hybrid, gene11845-v1.0-hybrid, gene22811-v1.0-hybrid, gene17361-v1.0-hybrid, gene20371-v1.0-hybrid, gene28603-v1.0-hybrid, gene17231-v1.0-hybrid, gene05157-v1.0-hybrid, gene24544-v1.0-hybrid, gene12691-v1.0-hybrid, gene22972-v1.0-hybrid, gene29241-v1.0-hybrid, gene27599-v1.0-hybrid, gene33817-v1.0-hybrid, gene19827-v1.0-hybrid, gene02129-v1.0-hybrid, gene06165-v1.0-hybrid, gene16048-v1.0-hybrid, gene27084-v1.0-hybrid, gene09999-v1.0-hybrid, gene27921-v1.0-hybrid, gene06348-v1.0-hybrid, gene09996-v1.0-hybrid, gene29166-v1.0-hybrid,
gene08752-v1.0-hybrid, gene03848-v1.0-hybrid, gene23501-v1.0-hybrid, gene06590-v1.0-hybrid, gene20466-v1.0-hybrid, gene21254-v1.0-hybrid, gene17562-v1.0-hybrid, gene04180-v1.0-hybrid, gene16989-v1.0-hybrid, gene16951-v1.0-hybrid, gene28037-v1.0-hybrid, gene29679-v1.0-hybrid, gene11511-v1.0-hybrid, gene15130-v1.0-hybrid, gene26777-v1.0-hybrid, gene16431-v1.0-hybrid, gene17530-v1.0-hybrid, gene16191-v1.0-hybrid, gene29029-v1.0-hybrid, gene11425-v1.0-hybrid, gene02089-v1.0-hybrid, gene13588-v1.0-hybrid, gene16096-v1.0-hybrid, gene13173-v1.0-hybrid, gene06893-v1.0-hybrid,
gene01549-v1.0-hybrid, gene22312-v1.0-hybrid, gene30109-v1.0-hybrid, gene00411-v1.0-hybrid, gene03378-v1.0-hybrid, gene27138-v1.0-hybrid, gene28707-v1.0-hybrid, gene27210-v1.0-hybrid, gene23364-v1.0-hybrid, gene26714-v1.0-hybrid, gene16483-v1.0-hybrid, gene17335-v1.0-hybrid, gene20741-v1.0-hybrid, gene10018-v1.0-hybrid, gene07897-v1.0-hybrid, gene02566-v1.0-hybrid, gene08481-v1.0-hybrid, gene25499-v1.0-hybrid, gene14100-v1.0-hybrid, gene24281-v1.0-hybrid, gene25341-v1.0-hybrid, gene08145-v1.0-hybrid, gene21737-v1.0-hybrid, gene12528-v1.0-hybrid, gene14145-v1.0-hybrid,
gene17566-v1.0-hybrid, gene12415-v1.0-hybrid, gene14611-v1.0-hybrid, gene32001-v1.0-hybrid, gene25888-v1.0-hybrid, gene13636-v1.0-hybrid, gene26765-v1.0-hybrid, gene12044-v1.0-hybrid, gene02202-v1.0-hybrid, gene10657-v1.0-hybrid, gene17423-v1.0-hybrid, gene28235-v1.0-hybrid, gene32408-v1.0-hybrid, gene26461-v1.0-hybrid, gene03547-v1.0-hybrid, gene17437-v1.0-hybrid, gene01805-v1.0-hybrid, gene30138-v1.0-hybrid, gene20252-v1.0-hybrid, gene27521-v1.0-hybrid, gene07946-v1.0-hybrid, gene22147-v1.0-hybrid, gene15422-v1.0-hybrid, gene18559-v1.0-hybrid, gene06765-v1.0-hybrid,
gene15079-v1.0-hybrid, gene03317-v1.0-hybrid, gene18553-v1.0-hybrid, gene21058-v1.0-hybrid, gene13012-v1.0-hybrid, gene17012-v1.0-hybrid, gene14798-v1.0-hybrid, gene02141-v1.0-hybrid, gene15860-v1.0-hybrid, gene05302-v1.0-hybrid, gene29991-v1.0-hybrid, gene28734-v1.0-hybrid, gene02169-v1.0-hybrid, gene23008-v1.0-hybrid, gene07417-v1.0-hybrid, gene28344-v1.0-hybrid, gene10935-v1.0-hybrid, gene05464-v1.0-hybrid, gene05963-v1.0-hybrid, gene17808-v1.0-hybrid, gene09945-v1.0-hybrid, gene21727-v1.0-hybrid, gene00613-v1.0-hybrid, gene20354-v1.0-hybrid, gene21079-v1.0-hybrid

Regulon: gene29961-v1.0-hybrid targets
